Siroheme biosynthesis in Alteribacillus bidgolensis

Class: Porphyrin-containing compound metabolism. Proteins placed by automatic annotation (unreviewed entries).

Sub-pathway: sirohydrochlorin from precorrin-2
Step 1 of 1: precorrin-2 dehydrogenase (EC 1.3.1.76). Genes: SAMN05216352_108192 (A0A1G8L838)
  precorrin-2 + NAD(+) = sirohydrochlorin + NADH + 2 H(+) [RHEA:15613]
